Coenzyme F420 biosynthesis in Amycolatopsis decaplanina DSM 44594

Class: Cofactor biosynthesis. Proteins placed by automatic annotation (unreviewed entries).

Member: phosphoenolpyruvate guanylyltransferase (EC 2.7.7.105). Genes: fbiD (H074_18088, M2YA90)
  phosphoenolpyruvate + GTP + H(+) = enolpyruvoyl-2-diphospho-5'-guanosine + diphosphate [RHEA:30519]
